A KEGG organism pathway
Organism: Eurypyga helias (sunbittern) (Eukaryotes > Animals > Birds > other Neoaves)
Genes are placed on KEGG's reference pathway by orthology. The organism may not use every step.

Reaction sequence 1 (genes listed for only part of it):
1. Propanoyl-CoA <=> Propenoyl-CoA. Electron-transferring flavoprotein + Propanoyl-CoA <=> Reduced electron-transferring flavoprotein + Propenoyl-CoA (R04432, EC 1.3.8.1). Catalysed by butyryl-CoA dehydrogenase: 104514991. Alternatively: Propanoyl-CoA + Oxygen <=> Propenoyl-CoA + Hydrogen peroxide (R12356, EC 1.3.3.6). Catalysed by acyl-CoA oxidase: ACOX3 (104503253), ACOX1 (104510309).
2. Propenoyl-CoA <=> 3-Hydroxypropionyl-CoA. 3-Hydroxypropionyl-CoA <=> Propenoyl-CoA + H2O (R03045, EC 4.2.1.17). Catalysed by enoyl-CoA hydratase / 3-hydroxyacyl-CoA dehydrogenase / 3,2-trans-enoyl-CoA isomerase: EHHADH (104515039).
3. 3-Hydroxypropionyl-CoA <=> 3-Hydroxypropanoate. 3-Hydroxypropanoate + CoA <=> 3-Hydroxypropionyl-CoA + H2O (R03158, EC 3.1.2.4). Catalysed by 3-hydroxyisobutyryl-CoA hydrolase: HIBCH (104516431).
4. 3-Hydroxypropanoate <=> 3-Oxopropanoate. Reaction R01608. No gene is listed for this step.
5. 3-Oxopropanoate => Acetyl-CoA. 3-Oxopropanoate + CoA + NAD+ <=> Acetyl-CoA + CO2 + NADH + H+ (R00705, EC 1.2.1.18, 1.2.1.27). Catalysed by malonate-semialdehyde dehydrogenase (acetylating) / methylmalonate-semialdehyde dehydrogenase: ALDH6A1 (104504678). Alternatively: 3-Oxopropanoate + CoA + NADP+ <=> Acetyl-CoA + CO2 + NADPH + H+ (R00706, EC 1.2.1.18). Catalysed by malonate-semialdehyde dehydrogenase (acetylating) / methylmalonate-semialdehyde dehydrogenase: ALDH6A1.

Further reactions:
- beta-Alanine <=> 3-Oxopropanoate. beta-Alanine + 2-Oxoglutarate <=> 3-Oxopropanoate + L-Glutamate (R00908, EC 2.6.1.19). Catalysed by 4-aminobutyrate aminotransferase / (S)-3-amino-2-methylpropionate transaminase: ABAT (104510501).
- Carnosine => beta-Alanine + L-Histidine. Carnosine + H2O <=> beta-Alanine + L-Histidine (R01166, EC 3.4.13.18, 3.4.13.20). Catalysed by beta-Ala-His dipeptidase: CNDP1 (104502793); cytosolic nonspecific dipeptidase: CNDP2 (104503949).
- beta-Alanyl-N(pi)-methyl-L-histidine => beta-Alanine. beta-Alanyl-N(pi)-methyl-L-histidine + H2O <=> beta-Alanine + N(pi)-Methyl-L-histidine (R03288, EC 3.4.13.20). Catalysed by beta-Ala-His dipeptidase: CNDP1.
- L-Aspartate => beta-Alanine. L-Aspartate <=> beta-Alanine + CO2 (R00489, EC 4.1.1.11, 4.1.1.15). Catalysed by glutamate decarboxylase: GAD1 (104502677), 104514094; sulfinoalanine decarboxylase / aspartate 1-decarboxylase: GADL1 (104511088).
- Malonyl-CoA => Acetyl-CoA. Malonyl-CoA <=> Acetyl-CoA + CO2 (R00233, EC 4.1.1.9). Catalysed by malonyl-CoA decarboxylase: MLYCD (104516734).
- 5,6-Dihydrouracil <=> 3-Ureidopropionate. 5,6-Dihydrouracil + H2O <=> 3-Ureidopropionate (R02269, EC 3.5.2.2). Catalysed by dihydropyrimidinase: DPYS (104504576).
- 3-Ureidopropionate <=> beta-Alanine. 3-Ureidopropionate + H2O <=> beta-Alanine + CO2 + Ammonia (R00905, EC 3.5.1.6). Catalysed by beta-ureidopropionase: UPB1 (104510914).
- Spermine => Spermidine + 3-Aminopropanal. Spermine + Oxygen + H2O <=> Spermidine + 3-Aminopropanal + Hydrogen peroxide (R09076, EC 1.5.3.16). Catalysed by spermine oxidase: SMOX (104503164).
- 3-Aminopropanal => beta-Alanine. 3-Aminopropanal + NAD+ + H2O <=> beta-Alanine + NADH + H+ (R00904, EC 1.2.1.3, 1.2.1.5). Catalysed by aldehyde dehydrogenase (NAD+): ALDH2 (104503603); aldehyde dehydrogenase (NAD(P)+): 104509575; aldehyde dehydrogenase family 9 member A1: ALDH9A1 (104504155); aldehyde dehydrogenase family 7 member A1: ALDH7A1 (104508085).
- 4-Aminobutyraldehyde => 4-Aminobutanoate. 4-Aminobutyraldehyde + NAD+ + H2O <=> 4-Aminobutanoate + NADH + H+ (R02549, EC 1.2.1.3). Catalysed by aldehyde dehydrogenase (NAD+): ALDH2; aldehyde dehydrogenase family 9 member A1: ALDH9A1; aldehyde dehydrogenase family 7 member A1: ALDH7A1.

Compounds on the reference map, across all species:
Acetyl-CoA; L-Aspartate; Malonyl-CoA; beta-Alanine; Propanoyl-CoA; Uracil; L-Histidine; 3-Oxopropanoate; Spermidine; 4-Aminobutanoate; Malonate; Carnosine; 5,6-Dihydrouracil; 4-Aminobutyraldehyde; Spermine; Propynoate; Pantothenate; Propenoyl-CoA; 1,3-Diaminopropane; 3-Hydroxypropanoate; N-Acetyl-beta-alanine; beta-Alanyl-N(pi)-methyl-L-histidine; beta-Alanyl-CoA; 3-Ureidopropionate; D-4'-Phosphopantothenate; Quinolinate; beta-Alanyl-L-arginine; beta-Alanyl-L-lysine; 3-Aminopropanal; 3-Hydroxypropionyl-CoA; beta-Nitropropanoate; 3-Aminopropiononitrile

This pathway is beta-Alanine metabolism - Eurypyga helias (sunbittern).
KEGG pathway ehs00410
Class: Metabolism > Metabolism of other amino acids

Related pathways:
- Fatty acid biosynthesis; Pyrimidine metabolism; Alanine, aspartate and glutamate metabolism; Arginine and proline metabolism; Propanoate metabolism; Pantothenate and CoA biosynthesis
